Iron-sulfur cluster biosynthesis in [Clostridium] leptum DSM 753

Class: Cofactor biosynthesis. Proteins placed by automatic annotation (unreviewed entries).

Member: cysteine desulfurase (EC 2.8.1.7). Genes: nifS (CH238_11185, A7VVH8)
  (sulfur carrier)-H + L-cysteine = (sulfur carrier)-SH + L-alanine [RHEA:43892]
